L-histidine biosynthesis in Clostridium pasteurianum DSM 525 = ATCC 6013

Class: Amino-acid biosynthesis. Proteins placed by automatic annotation (unreviewed entries).

Sub-pathway: L-histidine from 5-phospho-alpha-D-ribose 1-diphosphate
Step 1 of 9: ATP phosphoribosyltransferase (EC 2.4.2.17). Genes: hisG (CLPA_c32690, A0A0H3JB94)
  1-(5-phospho-beta-D-ribosyl)-ATP + diphosphate = 5-phospho-alpha-D-ribose 1-diphosphate + ATP [RHEA:18473]
Step 2 of 9: phosphoribosyl-ATP diphosphatase (EC 3.6.1.31). Genes: hisE (CLPA_c32610, A0A0H3J7Z0)
  1-(5-phospho-beta-D-ribosyl)-ATP + H2O = 1-(5-phospho-beta-D-ribosyl)-5'-AMP + diphosphate + H(+) [RHEA:22828]
Step 3 of 9: phosphoribosyl-AMP cyclohydrolase (EC 3.5.4.19); phosphoribosyl-ATP diphosphatase (EC 3.6.1.31). Genes: hisI (CLPA_c32620, A0A0H3JA84)
  1-(5-phospho-beta-D-ribosyl)-5'-AMP + H2O = 1-(5-phospho-beta-D-ribosyl)-5-[(5-phospho-beta-D-ribosylamino)methylideneamino]imidazole-4-carboxamide [RHEA:20049]
  1-(5-phospho-beta-D-ribosyl)-ATP + H2O = 1-(5-phospho-beta-D-ribosyl)-5'-AMP + diphosphate + H(+) [RHEA:22828]
Step 4 of 9: 1-(5-phosphoribosyl)-5-[(5-phosphoribosylamino)methylideneamino]imidazole-4-carboxamide isomerase (EC 5.3.1.16). Genes: hisA (CLPA_c32650, A0A0H3J5P9)
  1-(5-phospho-beta-D-ribosyl)-5-[(5-phospho-beta-D-ribosylamino)methylideneamino]imidazole-4-carboxamide = 5-[(5-phospho-1-deoxy-D-ribulos-1-ylimino)methylamino]-1-(5-phospho-beta-D-ribosyl)imidazole-4-carboxamide [RHEA:15469]
Step 5 of 9: imidazole glycerol-phosphate synthase (EC 4.3.2.10). Genes: hisF (CLPA_c32630, A0A0H3J778)
  5-[(5-phospho-1-deoxy-D-ribulos-1-ylimino)methylamino]-1-(5-phospho-beta-D-ribosyl)imidazole-4-carboxamide + L-glutamine = D-erythro-1-(imidazol-4-yl)glycerol 3-phosphate + 5-amino-1-(5-phospho-beta-D-ribosyl)imidazole-4-carboxamide + L-glutamate + H(+) [RHEA:24793]
Step 5 of 9: imidazole glycerol-phosphate synthase (EC 4.3.2.10); glutaminase (EC 3.5.1.2). Genes: hisH (CLPA_c32660, A0A0H3J7Z2)
  5-[(5-phospho-1-deoxy-D-ribulos-1-ylimino)methylamino]-1-(5-phospho-beta-D-ribosyl)imidazole-4-carboxamide + L-glutamine = D-erythro-1-(imidazol-4-yl)glycerol 3-phosphate + 5-amino-1-(5-phospho-beta-D-ribosyl)imidazole-4-carboxamide + L-glutamate + H(+) [RHEA:24793]
  L-glutamine + H2O = L-glutamate + NH4(+) [RHEA:15889]
Step 6 of 9: imidazoleglycerol-phosphate dehydratase (EC 4.2.1.19). Genes: hisB (CLPA_c32670, A0A0H3JA86)
  D-erythro-1-(imidazol-4-yl)glycerol 3-phosphate = 3-(imidazol-4-yl)-2-oxopropyl phosphate + H2O [RHEA:11040]
Step 7 of 9: histidinol-phosphate transaminase (EC 2.6.1.9). Genes: hisC2 (CLPA_c33620, A0A0H3JAC4), hisC1 (CLPA_c32640, A0A0H3JB93)
  L-histidinol phosphate + 2-oxoglutarate = 3-(imidazol-4-yl)-2-oxopropyl phosphate + L-glutamate [RHEA:23744]
Step 8 of 9: histidinol-phosphatase (EC 3.1.3.15). Genes: hisK (CLPA_c32710, A0A0H3J800)
  L-histidinol phosphate + H2O = L-histidinol + phosphate [RHEA:14465]
Step 9 of 9: histidinol dehydrogenase (EC 1.1.1.23). Genes: hisD (CLPA_c32680, A0A0H3J783)
  L-histidinol + 2 NAD(+) + H2O = L-histidine + 2 NADH + 3 H(+) [RHEA:20641]

Not placed at a step:
Other members. Genes: hisZ (CLPA_c32700, A0A0H3J5Q3)
